Ascorbate and aldarate metabolism - Kerstersia gyiorum
KEGG pathway kgy00053
Organism: Kerstersia gyiorum (Prokaryotes > Bacteria > Betaproteobacteria > Kerstersia)
Derived from the reference map by orthology, which does not show that the pathway is active here.
Class: Metabolism > Carbohydrate metabolism

[Reactions]
UDP-glucose => UDP-glucuronate. UDP-glucose + H2O + 2 NAD+ <=> UDP-glucuronate + 2 NADH + 2 H+ (R00286, EC 1.1.1.22). Catalysed by UDPglucose 6-dehydrogenase: EHF36_09355, EHF36_17285.
5-Dehydro-4-deoxy-D-glucarate <=> 2,5-Dioxopentanoate. 5-Dehydro-4-deoxy-D-glucarate <=> 2,5-Dioxopentanoate + H2O + CO2 (R02279, EC 4.2.1.41). Catalysed by 5-dehydro-4-deoxyglucarate dehydratase: kdgD (EHF36_03215).
2,5-Dioxopentanoate <=> 2-Oxoglutarate. 2,5-Dioxopentanoate + NADP+ + H2O <=> 2-Oxoglutarate + NADPH + H+ (R00264, EC 1.2.1.26). Catalysed by 2,5-dioxopentanoate dehydrogenase: EHF36_13615, EHF36_03220.
D-Galacturonate => D-Galactaro-1,5-lactone. D-Galacturonate + NAD+ <=> D-Galactaro-1,5-lactone + NADH + H+ (R10841, EC 1.1.1.203). Catalysed by uronate dehydrogenase: EHF36_13595.
